# EIF2S1
Organism: Homo sapiens
Evidence: text mining, prediction, high-throughput screens or automatic expansion of pathway diagrams; not curated as such by hand
Identifier: P05198
Protein name: Eukaryotic translation initiation factor 2 subunit 1

Text-mined or predicted regulation:
1. ATG13 (Autophagy-related protein 13) acts on EIF2S1 [REACH; PMID 28088782]
2. CPZ (Carboxypeptidase Z) acts on EIF2S1 [REACH; PMID 14967143]
3. ERBB2 (Receptor tyrosine-protein kinase erbB-2) acts on EIF2S1 [REACH; PMID 19754954]
4. FGFR1 (Fibroblast growth factor receptor 1) acts on EIF2S1 [Sparser; PMID 30564125]
5. INS (Insulin) acts on EIF2S1 [REACH; PMID 19934253]
6. LPA (Apolipoprotein(a)) acts on EIF2S1 [REACH; PMID 22522146]
7. MCL1 (Induced myeloid leukemia cell differentiation protein Mcl-1) acts on EIF2S1 [REACH; PMID 20501829]
8. NCK1 (SH2/SH3 adapter protein NCK1) acts on EIF2S1 [REACH; PMID 14676213]
9. RHEB (GTP-binding protein Rheb) acts on EIF2S1 [REACH; PMID 25660019]
10. SEC13 (Protein SEC13 homolog) acts on EIF2S1 [REACH; PMID 32989223]
11. UROD (Uroporphyrinogen decarboxylase) acts on EIF2S1 [REACH; PMID 32984844]
12. Transcription factors without a cited paper, each regulates transcription of EIF2S1: CTCF [ENCODE-proximal]; E2F1, FOXA1, GATA2, MITF [PAZAR, DoRothEA confidence D]; MYB, MYC [RegNetwork, TRED, DoRothEA confidence D]
13. Phosphorylation at Ser35 by RHEB [REACH; PMID 25660019]
14. Phosphorylation at Ser52 by EIF2S1 [REACH, Sparser; PMID 18840095, 19653858, 21093533, 22917505, 23687372, 25579745, 25816071, 28315520, 29035972, 29383104, 30070006, 30448406, 30699057, 31896577, 32537501, 33525628, 34759908]; PPP1R15A [REACH; PMID 28188847]; NPY4R [REACH; PMID 28188847]; INS [REACH; PMID 19934253]; NCK1 [REACH; PMID 14676213]; LPA [REACH; PMID 22522146]; ERBB2 [REACH; PMID 19754954]; MCL1 [REACH; PMID 20501829]; CPZ [REACH; PMID 14967143]; UROD [REACH; PMID 32984844]; SEC13 [REACH; PMID 32989223]; ATG13 [REACH; PMID 28088782]; FGFR1 [Sparser; PMID 30564125]
15. Phosphorylation at Ser58 by EIF2AK1 [PhosphoNetworks]; TTK [PhosphoNetworks]